Organism: Malus domestica
Source: MapMan bin assignment (PLAZA 5.0)

Phospholipid flippase complex (24):
MD05G1238200, MD09G1243400, MD06G1209100, MD10G1216500, MD02G1263000, MD13G1050400, MD14G1219500, MD07G1057000, MD17G1235400, MD13G1083400, MD17G1286800, MD16G1051100, MD09G1032100, MD07G1056900, MD05G1280600, MD10G1238400, MD17G1173300, MD09G1190200, MD04G1175700, MD16G1082100, MD07G1054900, MD12G1190000, MD09G1280100, MD17G1033800

MapMan bin: Solute transport > primary active transport > P-type ATPase superfamily > P4 family
Identifier: 24.1.2.4
Parent bin: Solute transport > primary active transport > P-type ATPase superfamily
Child terms with annotated genes: Solute transport > primary active transport > P-type ATPase superfamily > P4 family > phospholipid flippase complex (24)
